AGORA2 Acidaminococcus fermentans DSM 20731: Vitamin B12 metabolism
Organism: Acidaminococcus fermentans DSM 20731
8 reactions and 3 genes.

1. Cobinamide adenyltransferase (CBIAT), EC 2.5.1.17
   ATP + Cobinamide + H+ <-> Adenosyl cobinamide + triphosphate(5-)  (cytosol)

2. Adenosyl cobinamide kinase (ADOCBIK), EC 2.7.1.156
   Adenosyl cobinamide + ATP -> Adenosyl cobinamide phosphate + ADP + H+  (cytosol)

3. Adenosyl cobinamide phosphate guanyltransferase (ACBIPGT), EC 2.7.1.156
   Adenosyl cobinamide phosphate + GTP + H+ -> Adenosine-GDP-cobinamide + Diphosphate  (cytosol)

4. Adenosylcobalamin 5-phosphate synthase (ADOCBLS), EC 3.1.3.73
   Adenosine-GDP-cobinamide + N1-(alpha-D-ribosyl)-5,6-dimethylbenzimidazole -> Adenosylcobalamin + GMP + H+  (cytosol)

5. alpha-ribazole 5-phosphate phosphatase (RZ5PP), EC 3.1.3.-
   N1-(5-Phospho-alpha-D-ribosyl)-5,6-dimethylbenzimidazole + H2O -> phosphate + N1-(alpha-D-ribosyl)-5,6-dimethylbenzimidazole  (cytosol)

6. S adenosyl L methionine uroporphyrinogen III C methyltransferase (UPP3MT3)
   S-Adenosyl-L-methionine + Uroporphyrinogen III <-> S-Adenosyl-L-homocysteine + H+ + Precorrin 1  (cytosol)
   Genes: g.2555.peg.1573

7. S adenosyl L methionine precorrin 1 C methyltransferase (P1CM)
   S-Adenosyl-L-methionine + Precorrin 1 <-> S-Adenosyl-L-homocysteine + dihydrosirohydrochlorin  (cytosol)
   Genes: g.2555.peg.1573

8. sirohydrochlorin dehydrogenase (NAD) (SHCHD2), EC 1.3.1.76, 2.1.1.107
   dihydrosirohydrochlorin + NAD+ -> H+ + NADH + sirohydrochlorin  (cytosol)
   Genes: 591001.3.320_2.peg or 591001.3.321_1.peg

Genes: g.2555.peg.1573, 591001.3.320_2.peg, 591001.3.321_1.peg